Organism: Eucalyptus grandis
Source: MapMan bin assignment (PLAZA 5.0)

Genes assigned to this bin (7):
LOC104438336, LOC104437386, LOC104450995, LOC104447797, LOC104436427, LOC104442361, LOC104441608

MapMan bin: RNA biosynthesis > transcriptional regulation > GRF-GIF transcription factor complex > component GRF
Identifier: 15.5.50.1
Parent bin: RNA biosynthesis > transcriptional regulation > GRF-GIF transcription factor complex
